Reactions with no subsystem in Halanaerobium praevalens DSM 2228
Subsystem of EMBL GEMs Halanaerobium praevalens DSM 2228, a genome-scale metabolic model of Halanaerobium praevalens DSM 2228. It holds 15 reactions and 16 genes.

1. Alcohol dehydrogenase (butanol) NADP depnedent (ALCD4y), EC 1.1.1, 1.1.1.-, 1.1.1.1
   NADP+ + Butanol -> Butanal + H+ + NADPH  (cytosol)
   Genes: WP_014553354.1

2. 3 hydroxyacyl CoA dehydratase  3 hydroxydodecanoyl CoA (ECOAH5_2)
   (S)-3-Hydroxydodecanoyl-CoA <-> H2O + Trans Dodec 2 enoyl CoA  (cytosol)
   Genes: WP_014554123.1

3. Glutathione peroxidase (GTHPe_1)
   Oxidized glutathione + 2 H2O <-> 2 Reduced glutathione + Hydrogen peroxide  (extracellular space)
   Genes: WP_014553929.1

4. 3 hydroxyacyl CoA dehydrogenase  acetoacetyl CoA (HACD1_2)
   Acetoacetyl-CoA + H+ + NADH <-> NAD+ + S 3 Hydroxybutyryl CoA  (cytosol)
   Genes: WP_014552303.1

5. 3 hydroxyacyl CoA dehydratase  3 hydroxybutanoyl CoA (ECOAH1_2)
   S 3 Hydroxybutyryl CoA <-> Crotonoyl-CoA + H2O  (cytosol)
   Genes: WP_014554123.1

6. IMP cyclohydrolase (ICH), EC 3.5.4.10
   5-Formamido-1-(5-phospho-D-ribosyl)imidazole-4-carboxamide -> H2O + IMP  (cytosol)
   Genes: WP_014552351.1

7. Nicotinate phosphoribosyltransferase (NCTPPRT)
   Nicotinate D-ribonucleotide + Diphosphate <-> H+ + Nicotinate + 5-Phospho-alpha-D-ribose 1-diphosphate  (cytosol)

8. NADH oxidase (NOX), EC 1.6.3.3
   H+ + NADH + O2 -> Hydrogen peroxide + NAD+  (cytosol)
   Genes: WP_014552207.1 and WP_014552208.1

9. Phosphoglycerate kinase (PGK_1)
   3-Phospho-D-glyceroyl phosphate + ADP <-> 3-Phospho-D-glycerate + ATP  (cytosol)
   Genes: WP_014552782.1

10. Phosphoglycerate mutase (PGM_1), EC 5.4.2.12
   3-Phospho-D-glycerate <-> D-Glycerate 2-phosphate  (cytosol)
   Genes: WP_014552784.1

11. SCYSSL (SCYSSL_1)
   2 Reduced glutathione + S-Sulfo-L-cysteine <-> L-Cysteine + Oxidized glutathione + H+ + Sulfite  (cytosol)

12. Cysteine lyase (nadph) (CYSLY3)
   L-Cysteine + H+ + NADPH -> L-Alanine + Hydrogen sulfide + NADP+  (cytosol)
   Genes: WP_014552314.1

13. Biomass reaction (Growth)
   0.000215957 10-Formyltetrahydrofolate + 0.497466 L-Alanine + 0.000215957 S-Adenosyl-L-methionine + 0.286451 L-Arginine + 0.233442 L-Asparagine + 0.233442 L-Aspartate + 52.4155 ATP + 0.00504062 Calcium + 0.00504062 Chloride + 0.000557809 CoA + 9.68419e-05 Co2+ + 0.129292 CTP + 0.000686609 Cu2+ + 0.0886878 L-Cysteine + 0.0253397 DATP + 0.0261638 DCTP + 0.0261638 DGTP + 0.0253397 DTTP + 0.000215957 FAD + 0.00650293 Fe2+ + 0.00756142 Fe3+ + 0.254849 L-Glutamine + 0.254849 L-Glutamate + 0.59329 Glycine + 0.208303 GTP + 47.0666 H2O + 0.0917461 L-Histidine + 0.281354 L-Isoleucine + 0.189029 Potassium + 0.436303 L-Leucine + 0.332324 L-Lysine + 0.148832 L-Methionine + 0.00840103 Magnesium + 0.000215957 5,10-Methylenetetrahydrofolate + 0.000669178 Mn2+ + 9.68419e-05 Menaquinol 8 + 0.00177318 NAD+ + 0.000432883 NADP+ + 0.179414 L-Phenylalanine + 0.214074 L-Proline + 0.000215957 Pyridoxal 5'-phosphate + 0.000215957 Riboflavin + 0.208977 L-Serine + 0.004201 Sulfate + 0.000215957 5,6,7,8-Tetrahydrofolate + 0.000215957 Thiamine diphosphate + 0.245675 L-Threonine + 0.0550478 L-Tryptophan + 0.133541 L-Tyrosine + 0.0968419 Undecaprenyl-diphospho-N-acetylmuramoyl-(N-acetylglucosamine)-L-ala-D-glu-meso-2,6-diaminopimeloyl-D-ala-D-ala + 0.139553 UTP + 0.409798 L-Valine + 0.000330231 Zinc -> 52.2462 ADP + 52.2462 H+ + 52.242 Phosphate + 0.749462 Diphosphate  (cytosol)

14. Ferredoxin : nadp reductase (FRNDPR2r_1)
   H+ + NADH + 2 NADP+ + Ferredoxin (reduced form 4:2) -> NAD+ + 2 NADPH + Ferredoxin (oxidized form 4:2)  (cytosol)
   Genes: WP_014553078.1

15. Pyruvate synthase (POR_2)
   CoA + Pyruvate + Ferredoxin (oxidized form 4:2) <-> Acetyl-CoA + CO2 + H+ + Ferredoxin (reduced form 4:2)  (cytosol)
   Genes: WP_014554209.1 or (WP_014552270.1 and WP_014552271.1 and WP_014552272.1 and WP_041606866.1)

Genes: WP_014553354.1, WP_014552314.1, WP_014554123.1, WP_014553078.1, WP_014553929.1, WP_014552303.1, WP_014552351.1, WP_014552207.1, WP_014552208.1, WP_014552782.1, WP_014552784.1, WP_014554209.1, WP_014552270.1, WP_014552271.1, WP_014552272.1, WP_041606866.1